Organism: Gallus gallus

Inferred computationally, by protein orthology, from the curated human pathway; names of forms and residue numbers follow that pathway's proteins.

Steps (the source gives no order):

Step 1: 5-PP-IP4 transports from the nucleus to the cytosol
Inputs: 5-PP-IP4 [nucleoplasm]
Outputs: 5-PP-IP4 [cytosol]
Catalysed by: Nuclear Pore Complex (NPC) [nuclear envelope], narrow pore channel activity
Where:
  5-PP-IP4 = 5-diphospho-1D-myo-inositol 1,3,4,6-tetrakisphosphate(11-)
  Nuclear Pore Complex (NPC) = complex of 8 NUP98-4, 32 NUP88, 8 NUP153, 8 LOC776067, 16 NUP42, 32 Nup93 complex, 32 NUP50, 48 RAE1, 16 NUP188, 16 SEH1L-2, 8 NUP214, 32 NDC1, 32 Nup62 Complex, 8 AAAS(1-546), 32 Nup107-160 complex, 16 TPR, 16 NUP210, 16 POM121C
  Nup93 complex = complex of NUP205, NUP155, NUP93, NUP35
  Nup62 Complex = complex of NUP62 (NUP62CL), NUP54, NUP58-1 (RCJMB04_10d12)
  Nup107-160 complex = complex of NUP160, NUP43, SEC13, NUP85, NUP98-5, SEH1L-1, NUP37, NUP133, NUP107
PMID: 10827188, 11502751
Follows, from another pathway: I(1,3,4,5,6)P5 is phosphorylated to 5-PP-IP4 by IP6K1/2 in the nucleus
Leads on, in another pathway, to: PP-IP4 is dephosphorylated to I(1,3,4,5,6)P5 by NUDT4 in the cytosol; 1-PP-IP4 is phosphorylated to 1,5-(PP)2-IP3 by IP6K1/3 in the cytosol

Step 2: 5-PP-IP5 transports from the nucleus to the cytosol
Inputs: 5-PP-IP5 [nucleoplasm]
Outputs: 5-PP-IP5 [cytosol]
Catalysed by: Nuclear Pore Complex (NPC) [nuclear envelope], narrow pore channel activity
Where:
  5-PP-IP5 = 5-diphospho-1D-myo-inositol pentakisphosphate(13-)
PMID: 17690096
Follows, from another pathway: IP6 is phosphorylated to 5-PP-IP5 by IP6K1/2 in the nucleus
Leads on, in another pathway, to: 5-PP-IP5 is dephosphorylated to IP6 by NUDT(1) in the cytosol; 5-PP-IP5 is phosphorylated to 1,5-(PP)2-IP4 by PPIP5K1/2 in the cytosol; 5-PP-IP5 is phosphorylated to 5-PPP-IP5 by IP6K1/3 in the cytosol

Step 3: (PP)2-IP4 transports from the nucleus to the cytosol
Inputs: (PP)2-IP4 [nucleoplasm]
Outputs: (PP)2-IP4 [cytosol]
Catalysed by: Nuclear Pore Complex (NPC) [nuclear envelope], narrow pore channel activity
Where:
  (PP)2-IP4 = any of 1,5-(PP)2-IP4, 3,5-(PP)2-IP4
  1,5-(PP)2-IP4 = 1,5-bis(diphospho)-1D-myo-inositol 2,3,4,6-tetrakisphosphate(13-)
  3,5-(PP)2-IP4 = 3,5-bis(diphospho)-1D-myo-inositol 1,2,4,6-tetrakisphosphate(13-)
PMID: 12121577
Follows, from another pathway: 1-PP-IP5 is phosphorylated to 1,5-(PP)2-IP4 by IP6K1/2 in the nucleus
Leads on, in another pathway, to: (PP)2-IP4 is dephosphorylated to 1/3-PP-IP5 by NUDT(1) in the cytosol; (PP)2-IP4 is dephosphorylated to 5-PP-IP5 by NUDT(1) in the cytosol

Step 4: I(1,3,4,5,6)P5 transports from the nucleus to the cytosol
Inputs: I(1,3,4,5,6)P5 [nucleoplasm]
Outputs: I(1,3,4,5,6)P5 [cytosol]
Catalysed by: Nuclear Pore Complex (NPC) [nuclear envelope], narrow pore channel activity
Where:
  I(1,3,4,5,6)P5 = myo-inositol 1,3,4,5,6-pentakisphosphate(10-)
PMID: 12027805, 11909533, 17705785
Leads on, in another pathway, to: I(1,3,4,5,6)P5 is dephosphorylated to I(3,4,5,6)P4 by ITPK1 in the cytosol; I(1,3,4,5,6)P5 is phosphorylated to 5-PP-IP4 by IP6K1/3 in the cytosol; I(1,3,4,5,6)P5 is phosphorylated to IP6 by IPPK in the cytosol

Participating genes (29): AAAS, LOC776067, NDC1, NUP107, NUP133, NUP153, NUP155, NUP160, NUP188, NUP205, NUP210, NUP214, NUP35, NUP37, NUP42, NUP43, NUP50, NUP54, NUP62CL, NUP85, NUP88, NUP93, NUP98, POM121C, RAE1, RCJMB04_10d12, SEC13, SEH1L, TPR

Pathway: IPs transport between nucleus and cytosol
Reactome R-GGA-1855170; GO: myo-inositol phosphate transport (GO:0033271)

Parent pathway: Inositol phosphate metabolism

PMID: 10827188, 12027805, 17690096, 11502751, 12121577, 11909533, 17705785